One subsystem of EMBL GEMs Jannaschia donghaensis CECT 7802, a genome-scale metabolic model of Jannaschia donghaensis CECT 7802: 4 reactions and 1 gene.
The model file names no subsystems; reactions are grouped by the subsystem or pathway that their identifiers have in BiGG, VMH, KEGG or MetaCyc, so a group may be only a fragment of its pathway.

- CoA + 4 H+ + O-Succinylbenzoyl-CoA ⇌ Succinyl-CoA + Benzoyl-CoA in the cytosol. Benzoylsuccinyl-CoA thiolase, no gene assigned.
- 4 H+ + Succinyl-CoA + Benzoate ⇌ Succinate + Benzoyl-CoA in the cytosol. Succinyl:benzoate CoA transferase, no gene assigned.
- NAD+ + Benzyl alcohol ⇌ H+ + NADH + Benzaldehyde in the cytosol. Benzyl alcohol dehydrogenase (EC 1.1.1.90), encoded by WP_055086830.1.
- H2O + NAD+ + Benzaldehyde → 2 H+ + NADH + Benzoate in the cytosol. Benzaldehyde dehydrogenase (EC 1.2.1.29), no gene assigned.

Subsystem: Aromatic Compound degradation